A KEGG organism pathway
Organism: Peribacillus sp. R9-11 (Prokaryotes > Bacteria > Bacilli > Peribacillus)
The steps and any description are KEGG's general ones. This genome's genes are matched to them by orthology.

Genes:
  nth (RE409_17765): (GenBank) endonuclease III [K10773; EC 3.2.2.-, 4.2.99.18]
  RE409_26925: uracil-DNA glycosylase [K03648; EC 3.2.2.27]
  mutY (RE409_03535): (GenBank) A/G-specific adenine glycosylase [K03575; EC 3.2.2.31]
  RE409_05175: DNA-3-methyladenine glycosylase [K03652; EC 3.2.2.21]
  mutM (RE409_20695): (GenBank) DNA-formamidopyrimidine glycosylase [K10563; EC 3.2.2.23, 4.2.99.18]
  RE409_02960: DNA-3-methyladenine glycosylase [K01247; EC 3.2.2.21]
  RE409_21975: DNA-3-methyladenine glycosylase [K01247; EC 3.2.2.21]
  RE409_15460: mismatch-specific DNA-glycosylase [K03649; EC 3.2.2.28]
  RE409_15415: exodeoxyribonuclease III [K01142; EC 3.1.11.2]
  RE409_19030: deoxyribonuclease IV [K01151; EC 3.1.21.2]
  polA (RE409_20700): (GenBank) DNA polymerase I [K02335; EC 2.7.7.7]
  recJ (RE409_19890): (GenBank) single-stranded-DNA-specific exonuclease RecJ [K07462; EC 3.1.-.-]
  ligA (RE409_02085): (GenBank) NAD-dependent DNA ligase LigA [K01972; EC 6.5.1.2]

This pathway is Base excision repair - Peribacillus sp. R9-11.
KEGG pathway peri03410
Class: Genetic Information Processing > Replication and repair

Base excision repair (BER) is the predominant DNA damage repair pathway for the processing of small base lesions, derived from oxidation and alkylation damages. BER is normally defined as DNA repair initiated by lesion-specific DNA glycosylases and completed by either of the two sub-pathways: short-patch BER where only one nucleotide is replaced and long-patch BER where 2-13 nucleotides are replaced. Each sub-pathway of BER relies on the formation of protein complexes that assemble at the site of the DNA lesion and facilitate repair in a coordinated fashion. This process of complex formation appears to provide an increase in specificity and efficiency to the BER pathway, thereby facilitating the maintenance of genome integrity by preventing the accumulation of highly toxic repair intermediates.
